Carbohydrate-active enzymes of one genome, by CAZy family (locus or protein name [GenBank protein]).
Glycoside Hydrolases (GH) in 42 proteins; GlycosylTransferases (GT) in 43 proteins; Polysaccharide Lyases (PL) in 15 proteins; Carbohydrate Esterases (CE) in 4 proteins; Carbohydrate-Binding Modules (CBM) in 11 proteins

GH1
  V6P91_15435 [XKX93469.1]
  V6P91_01695 [XKX94849.1]
  V6P91_07915 [XKX95961.1]
  V6P91_14575 (AscB) [XKX93319.1]
GH2
  V6P91_11250 (UidA) [XKX92737.1]
  V6P91_19550 [XKX94195.1]
GH3
  V6P91_14270 (NagZ) [XKX93264.1]
  V6P91_18440 (BglX) [XKX94002.1]
  V6P91_10725 [XKX96459.1]
GH5+CBM5
  V6P91_13745 [XKX93168.1]
GH8
  V6P91_06365 [XKX96557.1]
GH19
  V6P91_03740 [XKX95226.1]
GH23
  V6P91_02660 (SltY) [XKX95033.1]
  V6P91_10865 (MltC) [XKX96483.1]
  V6P91_00050 (MltF) [XKX94573.1]
GH23+CBM50+CBM50
  V6P91_00425 (MltD) [XKX94634.1]
GH24
  V6P91_06525 [XKX95720.1]
GH28
  V6P91_04355 [XKX95339.1]
  V6P91_01250 [XKX94768.1]
GH30
  V6P91_16340 [XKX93627.1]
GH31
  V6P91_14300 [XKX93270.1]
GH32
  V6P91_07770 [XKX95934.1]
GH33
  V6P91_06230 [XKX95667.1]
  V6P91_02080 [XKX94923.1]
GH36
  V6P91_19090 [XKX94113.1]
GH42
  V6P91_20465 [XKX94362.1]
GH43+CBM91
  V6P91_16410 [XKX93640.1]
GH53
  V6P91_20470 [XKX94363.1]
GH73
  V6P91_14935 [XKX93383.1]
  V6P91_13900 (FlgJ) [XKX93197.1]
GH77
  V6P91_03945 (MalQ) [XKX95266.1]
GH103
  V6P91_09885 (MltB) [XKX96309.1]
  V6P91_15775 [XKX93531.1]
GH104
  V6P91_09105 [XKX96174.1]
  V6P91_13730 [XKX93165.1]
GH105
  V6P91_01990 [XKX94905.1]
  V6P91_01270 [XKX94772.1]
  V6P91_15470 [XKX93475.1]
GH186
  V6P91_14100 [XKX93233.1]
GT1
  V6P91_13415 [XKX93117.1]
  V6P91_19560 [XKX94196.1]
GT2
  V6P91_06345 (BcsA) [XKX95690.1]
  V6P91_09645 [XKX96266.1]
  V6P91_14105 (MdoH) [XKX93234.1]
  V6P91_09615 [XKX96260.1]
  V6P91_08570 [XKX96074.1]
  V6P91_12745 [XKX92997.1]
  V6P91_18695 [XKX94048.1]
  V6P91_05725 [XKX95581.1]
  V6P91_05600 (ArnC) [XKX95557.1]
  V6P91_08330 [XKX96031.1]
  V6P91_04725 [XKX95399.1]
  V6P91_12775 [XKX93002.1]
GT4
  V6P91_08575 [XKX96075.1]
  V6P91_12735 [XKX92995.1]
  V6P91_12730 [XKX92994.1]
  V6P91_08580 [XKX96076.1]
  V6P91_04715 [XKX95397.1]
  V6P91_04700 [XKX95394.1]
  V6P91_12740 (fragment) [XKX92996.1]
GT5
  V6P91_04000 (GlgA) [XKX95277.1]
GT9
  V6P91_04695 (RfaQ) [XKX95393.1]
  V6P91_04685 (RfaF) [XKX95391.1]
  V6P91_04690 (RfaC) [XKX95392.1]
  V6P91_04710 [XKX95396.1]
GT19
  V6P91_11155 (LpxB) [XKX92722.1]
GT26
  V6P91_04285 (WecG) [XKX95326.1]
GT28
  V6P91_02250 (MurG) [XKX94956.1]
GT30
  V6P91_04720 (WaaA) [XKX95398.1]
GT35
  V6P91_03950 (MalP) [XKX95267.1]
  V6P91_03995 (GlgP) [XKX95276.1]
GT41
  V6P91_14005 [XKX96632.1]
GT51
  V6P91_03860 (MrcA) [XKX95250.1]
  V6P91_00290 (MrcB) [XKX94611.1]
  V6P91_07615 (MtgA) [XKX95906.1]
GT56
  V6P91_04295 [XKX95328.1]
GT83
  V6P91_05585 (ArnT) [XKX95554.1]
GT119
  V6P91_12175 (MrdB) [XKX92905.1]
  V6P91_02255 (FtsW) [XKX94957.1]
GT120
  V6P91_04290 (WzyE) [XKX95327.1]
GT121
  V6P91_04705 [XKX95395.1]
GTnc
  V6P91_12790 [XKX93005.1]
PL1
  V6P91_03775 (PelB) [XKX95233.1]
  V6P91_03770 (PelC) [XKX95232.1]
  V6P91_21590 (PelA) [XKX94564.1]
  V6P91_03780 (PelZ) [XKX95234.1]
  V6P91_00010 [XKX94566.1]
  V6P91_00005 (Pele2) [XKX94565.1]
PL2
  V6P91_16090 (PelW) [XKX93584.1]
PL3
  V6P91_16295 [XKX93619.1]
  V6P91_20505 (PelI) [XKX94368.1]
PL4
  V6P91_16830 [XKX93713.1]
PL9
  V6P91_13740 [XKX93167.1]
  V6P91_05785 (PelX) [XKX95593.1]
  V6P91_17520 (PelN) [XKX93836.1]
PL22
  V6P91_15970 (OgL) [XKX93562.1]
PL38
  V6P91_07620 [XKX95907.1]
CE8
  V6P91_00020 (PemA) [XKX94568.1]
CE9
  V6P91_12315 (NagA) [XKX92926.1]
CE11
  V6P91_02220 (LpxC) [XKX94950.1]
CE12
  V6P91_00015 (PaeY) [XKX94567.1]
CBM48+GH13
  V6P91_07885 [XKX95955.1]
  V6P91_04010 (GlgX) [XKX95279.1]
CBM50
  V6P91_01165 (NlpD) [XKX94752.1]
  V6P91_17280 (MepM) [XKX93791.1]
CBM50+CBM50
  V6P91_02830 (AmiB) [XKX95065.1]
CBM63
  V6P91_16675 [XKX93687.1]
CBM91
  V6P91_16400 (fragment) [XKX93639.1]
CBMnc+GH13
  V6P91_04015 (GlgB) [XKX95280.1]

Together, these records describe Dickeya sp. A5391.